UDP-alpha-D-glucuronate biosynthesis in Ulvibacterium marinum

Class: Nucleotide-sugar biosynthesis. Proteins placed by automatic annotation (unreviewed entries).

Sub-pathway: UDP-alpha-D-glucuronate from UDP-alpha-D-glucose
Step 1 of 1: UDP-glucose 6-dehydrogenase (EC 1.1.1.22). Genes: D7Z94_24570 (A0A3B0BUB1)
  UDP-alpha-D-glucose + 2 NAD(+) + H2O = UDP-alpha-D-glucuronate + 2 NADH + 3 H(+) [RHEA:23596]
